Carbohydrate-active enzymes of one genome, by CAZy family (locus or protein name [GenBank protein]).
Glycoside Hydrolases (GH) in 34 proteins; GlycosylTransferases (GT) in 42 proteins; Polysaccharide Lyases (PL) in 2 proteins; Carbohydrate Esterases (CE) in 4 proteins; Auxiliary Activitys (AA) in 2 proteins; Carbohydrate-Binding Modules (CBM) in 9 proteins

GH3
  AB4P92_25420 (NagZ) [XJP60063.1]
  AB4P92_08645 (BglX) [XJP62478.1]
GH13
  AB4P92_02130 [XJP61265.1]
  AB4P92_02195 (TreS) [XJP61278.1]
  AB4P92_21985 (TreC) [XJP59424.1]
  AB4P92_02200 [XJP61279.1]
GH15
  AB4P92_05875 [XJP61950.1]
GH17
  AB4P92_07300 [XJP63664.1]
GH17+GT2
  AB4P92_09645 [XJP62669.1]
GH19
  AB4P92_16380 [XJP58383.1]
  AB4P92_28990 [XJP60733.1]
  AB4P92_09240 [XJP62591.1]
GH23
  AB4P92_10120 (MltF) [XJP62762.1]
  AB4P92_24710 [XJP59931.1]
  AB4P92_25355 [XJP60051.1]
  AB4P92_04710 [XJP61742.1]
GH23+CBM50+CBM50
  AB4P92_03605 [XJP61527.1]
GH24
  AB4P92_06430 [XJP62059.1]
GH33
  AB4P92_02855 [XJP61396.1]
GH50
  AB4P92_08965 [XJP62540.1]
GH73
  AB4P92_07750 (FlgJ) [XJP62305.1]
GH77
  AB4P92_02125 (MalQ) [XJP61264.1]
GH102
  AB4P92_17930 [XJP58679.1]
GH103
  AB4P92_19480 (MltB) [XJP58973.1]
  AB4P92_19515 [XJP58979.1]
GH186
  AB4P92_13270 [XJP63360.1]
  AB4P92_09930 [XJP62724.1]
GHnc
  AB4P92_25550 [XJP60088.1]
  AB4P92_29685 [XJP60865.1]
  AB4P92_29395 [XJP60811.1]
GT2
  AB4P92_12760 [XJP63260.1]
  AB4P92_10325 (Alg8) [XJP62802.1]
  AB4P92_04500 [XJP61701.1]
  AB4P92_04495 [XJP61700.1]
  AB4P92_24520 [XJP59900.1]
  AB4P92_24515 [XJP59899.1]
  AB4P92_02160 [XJP61271.1]
  AB4P92_13265 (MdoH) [XJP63359.1]
  AB4P92_23515 [XJP59711.1]
  AB4P92_07700 [XJP62295.1]
  AB4P92_24585 [XJP59909.1]
  AB4P92_12965 [XJP63301.1]
  AB4P92_14505 (PgaC) [XJP63590.1]
GT2+GT2+GTnc
  AB4P92_07735 [XJP62302.1]
GT4
  AB4P92_15845 [XJP58281.1]
  AB4P92_12790 [XJP63266.1]
  AB4P92_15805 [XJP58273.1]
  AB4P92_15815 [XJP58275.1]
  AB4P92_04485 [XJP61698.1]
  AB4P92_10670 [XJP62870.1]
  AB4P92_15810 [XJP58274.1]
  AB4P92_25565 [XJP60091.1]
  AB4P92_15850 [XJP58282.1]
  AB4P92_22735 [XJP59569.1]
GT5
  AB4P92_02115 (GlgA) [XJP61262.1]
GT9
  AB4P92_12795 (WaaC) [XJP63267.1]
  AB4P92_12800 (WaaF) [XJP63268.1]
GT19
  AB4P92_09520 (LpxB) [XJP63674.1]
GT28
  AB4P92_21170 (MurG) [XJP59275.1]
GT30
  AB4P92_12690 (WaaA) [XJP63246.1]
GT35
  AB4P92_13380 [XJP63381.1]
GT44
  AB4P92_12070 [XJP63129.1]
GT51
  AB4P92_20555 (MrcB) [XJP59166.1]
  AB4P92_17625 (MtgA) [XJP58620.1]
  AB4P92_13110 [XJP63330.1]
GT104
  AB4P92_24810 (EarP) [XJP59951.1]
GT119
  AB4P92_19475 (RodA) [XJP63728.1]
  AB4P92_21165 (FtsW) [XJP63744.1]
GT121
  AB4P92_04490 [XJP61699.1]
GTnc
  AB4P92_29445 [XJP63807.1]
PL5
  AB4P92_10355 [XJP62808.1]
PL7
  AB4P92_18000 [XJP58693.1]
CE4
  AB4P92_06780 (PuuE) [XJP62124.1]
CE4+GH153
  AB4P92_14510 (PgaB) [XJP63591.1]
CE9
  AB4P92_10085 (NagA) [XJP62755.1]
CE11
  AB4P92_21200 (LpxC) [XJP59281.1]
AA10
  AB4P92_26955 [XJP60353.1]
AA10+CBM73
  AB4P92_18180 [XJP58728.1]
CBM48+GH13
  AB4P92_02140 (GlgX) [XJP61267.1]
  AB4P92_02190 (GlgB) [XJP61277.1]
  AB4P92_02120 (TreZ) [XJP61263.1]
CBM50
  AB4P92_15215 [XJP58164.1]
  AB4P92_14010 (LysM) [XJP63500.1]
  AB4P92_12510 [XJP63210.1]
  AB4P92_09435 [XJP62630.1]

Name of this entry: Pseudomonas sp. A0308.